Organism: Zea mays
Source: MapMan bin assignment (MapMan store resource 537)

Genes assigned to this bin (3):
- LOC100283461 (uncharacterized LOC100283461)
- Zm00001d007135
- Zm00001d022469

MapMan bin: Lipid metabolism > lipid droplet-associated activities > associated factor (LDAP)
Identifier: 5.8.5
Parent bin: Lipid metabolism > lipid droplet-associated activities
